Glycogen biosynthesis in Companilactobacillus allii

Class: Glycan biosynthesis. Proteins placed by automatic annotation (unreviewed entries).

Member: glucose-1-phosphate adenylyltransferase (EC 2.7.7.27). Genes: glgC (BTM29_03650, A0A1P8Q646)
  alpha-D-glucose 1-phosphate + ATP + H(+) = ADP-alpha-D-glucose + diphosphate [RHEA:12120]
Member: starch synthase (EC 2.4.1.21). Genes: glgA (BTM29_03660, A0A1P8Q1E7)
  [(1->4)-alpha-D-glucosyl](n) + ADP-alpha-D-glucose = [(1->4)-alpha-D-glucosyl](n+1) + ADP + H(+) [RHEA:18189]
Other members. Genes: glgB (BTM29_03645, A0A1P8Q1E5)
